Thiamine diphosphate biosynthesis in Algoriphagus formosus

Class: Cofactor biosynthesis. Proteins placed by automatic annotation (unreviewed entries).

Sub-pathway: thiamine diphosphate from thiamine phosphate
Step 1 of 1: thiamine-phosphate kinase (EC 2.7.4.16). Genes: thiL (E1898_12320, A0A4V3AQN0)
  thiamine phosphate + ATP = thiamine diphosphate + ADP [RHEA:15913]
